Malonyl-CoA biosynthesis in Streptomyces spongiae

Class: Lipid metabolism. Proteins placed by automatic annotation (unreviewed entries).

Sub-pathway: malonyl-CoA from acetyl-CoA
Step 1 of 1: acetyl-CoA carboxytransferase (EC 2.1.3.15). Genes: FNH08_48140 (A0A5N8Y102)
  N(6)-carboxybiotinyl-L-lysyl-[protein] + acetyl-CoA = N(6)-biotinyl-L-lysyl-[protein] + malonyl-CoA [RHEA:54728]
